Oxidative Phosphorylation in Formosa haliotis LMG 28520
Subsystem of EMBL GEMs Formosa haliotis LMG 28520, a genome-scale metabolic model of Formosa haliotis LMG 28520. It holds 11 reactions and 15 genes.
The model file names no subsystems; reactions are grouped by the subsystem or pathway that their identifiers have in BiGG, VMH, KEGG or MetaCyc, so a group may be only a fragment of its pathway.

- Ubiquinone-8 [cytosol] + D-Glucose [periplasm] + H2O [periplasm] => Ubiquinol-8 [cytosol] + D-Gluconate [periplasm] + H+ [periplasm]. Glucose dehydrogenase (ubiquinone-8 as acceptor) (periplasm), encoded by WP_066220380.1.
- L-Lactate + Ubiquinone-8 => Pyruvate + Ubiquinol-8 in the cytosol. L-Lactate dehydrogenase (ubiquinone) (EC 1.1.2.3), encoded by WP_066220364.1.
- L-Lactate + Menaquinone 8 => Menaquinol 8 + Pyruvate in the cytosol. L-Lactate dehydrogenase (menaquinone) (EC 1.1.2.3), encoded by WP_066220364.1.
- H+ + Menaquinone 8 + NADH => Menaquinol 8 + NAD+ in the cytosol. NADH dehydrogenase (menaquinone-8 & 0 protons), encoded by WP_066218500.1.
- H+ + NADH + Ubiquinone-8 => NAD+ + Ubiquinol-8 in the cytosol. NADH dehydrogenase (ubiquinone-8 ), encoded by WP_066218500.1.
- H+ + NADPH + Ubiquinone-8 => NADP+ + Ubiquinol-8 in the cytosol. NADPH Quinone Reductase (Ubiquinone-8), encoded by WP_066218282.1.
- 5 H+ + 3 NADH + Nitrite => 2 H2O + 3 NAD+ + Ammonium in the cytosol. Nitrite Reductase (NADH) (EC 1.7.1.4), encoded by WP_066220979.1 and WP_066220983.1.
- H+ + NADPH + Oxidized thioredoxin => NADP+ + Reduced thioredoxin in the cytosol. Thioredoxin reductase (NADPH) (EC 1.8.1.9), encoded by WP_066219601.1 or WP_066220482.1 or WP_066220791.1 or WP_066223529.1 or WP_066223942.1 or WP_066225739.1 or (WP_038532223.1 and WP_066225739.1) or (WP_066225739.1 and WP_083191631.1) or (WP_066225739.1 and WP_083191660.1).
- Ubiquinol-8 [cytosol] + 2 H+ [periplasm] + Thiosulfate [periplasm] => 2 H+ [cytosol] + Ubiquinone-8 [cytosol] + Hydrogen sulfide [periplasm] + Sulfite [periplasm]. Thiosulfate Dehydrogenase ubiquinone 8  periplasm, no gene assigned.
- 2-Demethylmenaquinone 8 + H+ + NADH => 2-Demethylmenaquinol 8 + NAD+ in the cytosol. NADH dehydrogenase (demethylmenaquinone-8 & 0 protons), encoded by WP_066218500.1.
- 2-Demethylmenaquinol 8 [cytosol] + 2 H+ [periplasm] + Thiosulfate [periplasm] => 2-Demethylmenaquinone 8 [cytosol] + 2 H+ [cytosol] + Hydrogen sulfide [periplasm] + Sulfite [periplasm]. Thiosulfate Dehydrogenase Demethylmenaquinol 8  periplasm, no gene assigned.

Genes: WP_066220380.1, WP_066220364.1, WP_066218500.1, WP_066218282.1, WP_066220979.1, WP_066220983.1, WP_066219601.1, WP_066220482.1, WP_066220791.1, WP_066223529.1, WP_066223942.1, WP_066225739.1, WP_038532223.1, WP_083191631.1, WP_083191660.1